Cell wall organisation > cellulose > cellulose synthase complex (CSC) > CSC trafficking > regulatory protein (PATROL1)
Glycine max, MapMan bin assignment (PLAZA 5.0)

Identifier: 21.1.1.3.2
Parent bin: Cell wall organisation > cellulose > cellulose synthase complex (CSC) > CSC trafficking

Genes assigned to this bin (2):
- LOC100780877 (protein unc-13 homolog)
- LOC100813299 (protein unc-13 homolog)
